Organism: Schrenkiella parvula
Source: MapMan bin assignment (PLAZA 5.0)

Protein (1):
Sp4g17870

TON1-TRM-PP2A (TTP) band formation complex (15):
Sp1g22720, Sp5g29370, Sp6g28510, Sp1g09070, Sp2g04740, Sp5g07430, Sp4g24630, Sp5g04370, Sp3g01250, Sp1g16590, Sp1g11830, Sp2g15040, Sp5g07420, Sp1g21660, Sp6g25750

Mitosis division plane protein (1):
Sp3g04200

Orientation regulator (1):
Sp3g33430

Orientation-stabilizing factor (2):
Sp2g05360, Sp4g01560

Motor protein (4):
Sp6g03800, Sp6g16630, Sp7g19350, Sp7g25130

MapMan bin: Cell cycle organisation > cytokinesis > preprophase microtubule organization
Identifier: 13.4.1
Parent bin: Cell cycle organisation > cytokinesis
Child terms with annotated genes: Cell cycle organisation > cytokinesis > preprophase microtubule organization > microtubule-associated protein (MOR1) (1); Cell cycle organisation > cytokinesis > preprophase microtubule organization > TON1-TRM-PP2A (TTP) preprophase band formation complex (15); Cell cycle organisation > cytokinesis > preprophase microtubule organization > mitosis division plane protein (TAN1) (1); Cell cycle organisation > cytokinesis > preprophase microtubule organization > microtubule orientation regulator (CLASP) (1); Cell cycle organisation > cytokinesis > preprophase microtubule organization > microtubule orientation-stabilizing factor (SABRE) (2); Cell cycle organisation > cytokinesis > preprophase microtubule organization > microtubule-based motor protein (Kinesin-14) (4)
